One subsystem of iMM1865 (Mouse-GEM), a genome-scale metabolic model of Mus musculus: 18 reactions and 5 genes.

reaction | equation | compartment | EC | gene rule | PMID
Dolichol-phosphate phosphohydrolase, human (uterus) | 0.1 Dolichyl Phosphate + Water -> Orthophosphate + 0.1 Dolichol, Human Uterine Homolog | endoplasmic_reticulum | - | Alg10 | -
Dolichol diffusion, human (uterus) | 0.1 Dolichol, Human Uterine Homolog [endoplasmic_reticulum] <-> 0.1 Dolichol, Human Uterine Homolog [cytoplasm] | several | - | - | -
Dolichol kinase, human (uterus) | Cytidine-5'-Triphosphate + 0.1 Dolichol, Human Uterine Homolog -> Proton + Cytidine-5'-DIphosphate + 0.1 Dolichyl Phosphate | cytoplasm | - | - | -
Dolichyl-phosphate D-mannosyltransferase (uterus) | 0.1 Dolichyl Phosphate + Guanosine-Diphosphate-Alpha-D-Mannose -> Guanosine-5'-Diphosphate + 0.1 Dolichyl Phosphate D-Mannose, Human Uterine Homolog | cytoplasm | - | Dpm3 and Dpm2 and Dpm1 | -
Dolichol-phosphate mannose flippase (uterus) | 0.1 Dolichyl Phosphate D-Mannose, Human Uterine Homolog [cytoplasm] -> 0.1 Dolichyl Phosphate D-Mannose, Human Uterine Homolog [endoplasmic_reticulum] | several | - | - | -
Dolichol phosphate flippase (uterus) | 0.1 Dolichyl Phosphate [endoplasmic_reticulum] -> 0.1 Dolichyl Phosphate [cytoplasm] | several | - | - | -
Trans,trans,cis-geranylgeranyl diphosphate synthase | Farnesyl Diphosphate + Isopentenyl Diphosphate -> Diphosphate + Trans,Trans,Cis-Geranylgeranyl Diphosphate | cytoplasm | 2.5.1.- | - | -
Geranylgeranyltransferase (liver) | 17.6 Isopentenyl Diphosphate + Trans,Trans,Cis-Geranylgeranyl Diphosphate -> 17.6 Diphosphate + 0.1 Dehydrodolichol Diphosphate, Human Liver Homolog | cytoplasm | - | - | -
Dehydrodolichol diphosphate phosphatase (liver) | Water + 0.1 Dehydrodolichol Diphosphate, Human Liver Homolog -> Proton + Orthophosphate + 0.1 Dehydrodolichol Phosphate, Human Liver Homolog | cytoplasm | - | - | -
Dehydrodolichol phosphate phosphatase (liver) | Water + 0.1 Dehydrodolichol Phosphate, Human Liver Homolog -> Orthophosphate + 0.1 Dehydrodolichol, Human Liver Homolog | cytoplasm | - | - | -
Dehydrodolichol reductase (liver) | Proton + Nicotinamide Adenine Dinucleotide Phosphate - Reduced + 0.1 Dehydrodolichol, Human Liver Homolog -> Nicotinamide Adenine Dinucleotide Phosphate + 0.1 Dolichol, Human Liver Homolog | cytoplasm | - | - | -
Dolichol diffusion, human (liver) | 0.1 Dolichol, Human Liver Homolog [endoplasmic_reticulum] <-> 0.1 Dolichol, Human Liver Homolog [cytoplasm] | several | - | - | -
Dolichol kinase, human (liver) | Cytidine-5'-Triphosphate + 0.1 Dolichol, Human Liver Homolog -> Proton + Cytidine-5'-DIphosphate + 0.1 Dolichyl Phosphate | cytoplasm | - | - | -
UDPglucose:dolichyl-phosphate beta-D-glucosyltransferase (liver) | 0.1 Dolichyl Phosphate + Uridine-5'-Diphosphate-Glucose -> Uridine Diphosphate + 0.1 Dolichyl Beta-D-Glucosyl Phosphate, Human Liver Homolog | cytoplasm | - | Alg5 | -
Dolichyl beta-D-glucosyl phosphate flippase (liver) | 0.1 Dolichyl Beta-D-Glucosyl Phosphate, Human Liver Homolog [cytoplasm] -> 0.1 Dolichyl Beta-D-Glucosyl Phosphate, Human Liver Homolog [endoplasmic_reticulum] | several | - | - | -
Dolichyl-beta-D-glucosyl-phosphate dolichylphosphohydrolase (liver) | Water + 0.1 Dolichyl Beta-D-Glucosyl Phosphate, Human Liver Homolog -> Proton + D-Glucose + 0.1 Dolichyl Phosphate | endoplasmic_reticulum | - | - | -
Dolichol-phosphate phosphohydrolase, human (liver) | Water + 0.1 Dolichyl Phosphate -> Orthophosphate + 0.1 Dolichol, Human Liver Homolog | endoplasmic_reticulum | - | Alg10 | -
Dolichol phosphate flippase (liver) | 0.1 Dolichyl Phosphate [endoplasmic_reticulum] -> 0.1 Dolichyl Phosphate [cytoplasm] | several | - | - | -

Genes: Alg10, Dpm3, Dpm2, Dpm1, Alg5

Subsystem: N-glycan synthesis